Organism: Putridiphycobacter roseus. Proteins placed by automatic annotation (unreviewed entries).

Sub-pathway: menaquinol from 1,4-dihydroxy-2-naphthoate
Step 1 of 2: 1,4-dihydroxy-2-naphthoate polyprenyltransferase (EC 2.5.1.74). Genes: menA (DNU06_14960, A0A2W1N9Z9)
  an all-trans-polyprenyl diphosphate + 1,4-dihydroxy-2-naphthoate + H(+) = a 2-demethylmenaquinol + CO2 + diphosphate [RHEA:26478]
Step 2 of 2: demethylmenaquinone methyltransferase (EC 2.1.1.163). Genes: menG (DNU06_05355, A0A2W1NJB0)
  a 2-demethylmenaquinol + S-adenosyl-L-methionine = a menaquinol + S-adenosyl-L-homocysteine + H(+) [RHEA:42640]

Not placed at a step:
Member: 2-succinyl-5-enolpyruvyl-6-hydroxy-3-cyclohexene-1-carboxylic-acid synthase (EC 2.2.1.9). Genes: menD (DNU06_11375, A0A2W1MZY9)
  isochorismate + 2-oxoglutarate + H(+) = 5-enolpyruvoyl-6-hydroxy-2-succinyl-cyclohex-3-ene-1-carboxylate + CO2 [RHEA:25593]
Member: 1,4-dihydroxy-2-naphthoyl-CoA synthase (EC 4.1.3.36). Genes: menB (DNU06_03065, A0A2W1N3S3)
  2-succinylbenzoyl-CoA + H(+) = 1,4-dihydroxy-2-naphthoyl-CoA + H2O [RHEA:26562]

Pathway: menaquinone biosynthesis (quinol/quinone metabolism) in Putridiphycobacter roseus.
